Organism: Mycobacteroides stephanolepidis. Proteins placed by automatic annotation (unreviewed entries).

Sub-pathway: 1,4-dihydroxy-2-naphthoate from chorismate
Step 2 of 7: 2-succinyl-5-enolpyruvyl-6-hydroxy-3-cyclohexene-1-carboxylic-acid synthase (EC 2.2.1.9). Genes: menD (MSTE_04105, A0A1Z4F2G8)
  isochorismate + 2-oxoglutarate + H(+) = 5-enolpyruvoyl-6-hydroxy-2-succinyl-cyclohex-3-ene-1-carboxylate + CO2 [RHEA:25593]
Step 4 of 7: o-succinylbenzoate synthase (EC 4.2.1.113). Genes: menC (MSTE_04107, A0A1Z4F2H2)
  (1R,6R)-6-hydroxy-2-succinyl-cyclohexa-2,4-diene-1-carboxylate = 2-succinylbenzoate + H2O [RHEA:10196]
Step 6 of 7: 1,4-dihydroxy-2-naphthoyl-CoA synthase (EC 4.1.3.36). Genes: menB (MSTE_04115, A0A1Z4F2H8)
  2-succinylbenzoyl-CoA + H(+) = 1,4-dihydroxy-2-naphthoyl-CoA + H2O [RHEA:26562]

Pathway: 1,4-dihydroxy-2-naphthoate biosynthesis (quinol/quinone metabolism) in Mycobacteroides stephanolepidis.
